Galactose metabolism in Poecile atricapillus

Class: Carbohydrate metabolism. Proteins placed by automatic annotation (unreviewed entries).

Member: aldose 1-epimerase (EC 5.1.3.3). Genes: Galm (POEATR_R07482, A0A7K7QUQ5)
  alpha-D-glucose = beta-D-glucose [RHEA:10264]
  alpha-D-galactose = beta-D-galactose [RHEA:28675]
Member: UDP-glucose--hexose-1-phosphate uridylyltransferase (EC 2.7.7.12). Genes: Galt (POEATR_R08497, A0A7K7QP20)
  alpha-D-galactose 1-phosphate + UDP-alpha-D-glucose = alpha-D-glucose 1-phosphate + UDP-alpha-D-galactose [RHEA:13989]
Member: UDP-glucose 4-epimerase (EC 5.1.3.2); UDP-N-acetylglucosamine 4-epimerase (EC 5.1.3.7). Genes: Gale (POEATR_R01362, A0A7K7R4B8)
  UDP-alpha-D-glucose = UDP-alpha-D-galactose [RHEA:22168]
  UDP-N-acetyl-alpha-D-glucosamine = UDP-N-acetyl-alpha-D-galactosamine [RHEA:20517]
